Organism: Mus musculus
Source: Rat Genome Database disease ontology annotations
Evidence codes: ISO sequence orthology

Genes annotated directly (1):
- Ndufs2 (NADH:ubiquinone oxidoreductase core subunit S2): ISO from OMIM; ISO from ClinVar PMID:20818383

Disease: Leber Hereditary Optic Neuropathy, Autosomal Recessive  2
A disease characterized by subacute bilateral or asymmetrical visual loss, optic nerve pseudoedema and peripapillary telangiectasia in the early phase of the disease, and eventual partial recovery in some patients. Caused by compound heterozygous mutation in the NDUFS2 gene on chromosome 1q23.
Identifier: DOID:9000200
Synonyms: LEBER-LIKE HEREDITARY OPTIC NEUROPATHY, AUTOSOMAL RECESSIVE 2; LHONAR2
Parent terms: is a Leber hereditary optic neuropathy
